Organism: Paucimonas lemoignei. Proteins placed by automatic annotation (unreviewed entries).

Member: apolipoprotein N-acyltransferase (EC 2.3.1.269). Genes: lnt (EDC30_10259, A0A4R3HZK3)
  N-terminal S-1,2-diacyl-sn-glyceryl-L-cysteinyl-[lipoprotein] + a glycerophospholipid = N-acyl-S-1,2-diacyl-sn-glyceryl-L-cysteinyl-[lipoprotein] + a 2-acyl-sn-glycero-3-phospholipid + H(+) [RHEA:48228]

Pathway: lipoprotein biosynthesis (N-acyl transfer) (protein modification) in Paucimonas lemoignei.
